Valine, leucine and isoleucine degradation in Vitis vinifera
Subsystem of Path2Models BMID000000140964, a genome-scale metabolic model of Vitis vinifera. It holds 29 reactions and 58 genes.
The model assigns no subsystems; reactions are grouped by the KEGG pathway of their KEGG reaction, so a group may be only a fragment of its pathway. Arrows are two-way because the pipeline did not curate directions.

- H2O + 3-methylglutaconyl-CoA ⇌ (3S)-3-hydroxy-3-methylglutaryl-CoA(5-) in the intracellular. (S)-3-Hydroxy-3-methylglutaryl-CoA hydro-lyase (trans-3-methylglutaconyl-CoA-forming) (EC 4.2.1.18), encoded by LOC100259474.
- H(+) + CoA + (3S)-3-hydroxy-3-methylglutaryl-CoA(5-) ⇌ acetoacetyl-CoA(4-) + H2O + acetyl-CoA(4-) in the intracellular. acetyl-CoA:acetoacetyl-CoA C-acetyltransferase (thioester-hydrolysing, carboxymethyl-forming) (EC 2.3.3.10, 4.1.3.5), encoded by LOC100244379 or LOC100257525.
- CoA + acetoacetyl-CoA(4-) ⇌ 2 acetyl-CoA(4-) in the intracellular. Acetyl-CoA:acetyl-CoA C-acetyltransferase (EC 2.3.1.16, 2.3.1.9), encoded by LOC100240809 or LOC100855181.
- acetoacetate + acetyl-CoA(4-) ⇌ (3S)-3-hydroxy-3-methylglutaryl-CoA(5-) in the intracellular. (S)-3-hydroxy-3-methylglutaryl-CoA acetoacetate-lyase (acetyl-CoA-forming) (EC 4.1.3.4), encoded by LOC100264975.
- CoA + 2-methylacetoacetyl-CoA(4-) ⇌ acetyl-CoA(4-) + propionyl-CoA(4-) in the intracellular. acetyl-CoA:propanoyl-CoA 2-C-acetyltransferase (EC 2.3.1.16, 2.3.1.9), encoded by LOC100247651.
- CoA + NAD(+) + (S)-methylmalonate semialdehyde ⇌ NADH(2-) + CO(2) + propionyl-CoA(4-) in the intracellular. (S)-Methylmalonate semialdehyde:NAD+ oxidoreductase (CoA-propanoylating) (EC 1.2.1.27), encoded by LOC100261145 or LOC100266351.
- 2 H(+) + (S)-3-methyl-2-oxovalerate + Thiamine diphosphate ⇌ CO(2) + 2-Methyl-1-hydroxybutyl-TPP in the intracellular. R07603 (EC 1.2.4.4), encoded by LOC100245451 or LOC100248427 or LOC100258429 or LOC100244742 or LOC100246037 or LOC100246616 or LOC100251123.
- H(+) + [Dihydrolipoyllysine-residue (2-methylpropanoyl)transferase] S-(2-methylbutanoyl)dihydrolipoyllysine + Thiamine diphosphate ⇌ 2-Methyl-1-hydroxybutyl-TPP + Enzyme N6-(lipoyl)lysine in the intracellular. R07604 (EC 1.2.4.4), encoded by LOC100245451 or LOC100248427 or LOC100258429 or LOC100244742 or LOC100246037 or LOC100246616 or LOC100251123.
- H(+) + NADH(2-) + Enzyme N6-(lipoyl)lysine ⇌ dihydrolipoylprotein + NAD(+) in the intracellular. enzyme N6-(dihydrolipoyl)lysine:NAD+ oxidoreductase (EC 1.8.1.4), encoded by LOC100246037 or LOC100246616 or LOC100251123 or LOC100244395 or LOC100254754 or LOC100244742 or LOC100245451 or LOC100248427 or LOC100258429 or LOC100232858 or LOC100242845 or LOC100243322 or LOC100243846 or LOC100245266 or LOC100247469 or LOC100249200 or LOC100250049 or LOC100251405 or LOC100259931 or LOC100263880 or LOC100264409 or LOC100264423 or LOC100267272.
- dihydrolipoylprotein + 2-methylbutanoyl-CoA ⇌ CoA + [Dihydrolipoyllysine-residue (2-methylpropanoyl)transferase] S-(2-methylbutanoyl)dihydrolipoyllysine in the intracellular. (S)-2-methylbutanoyl-CoA:enzyme N6-(dihydrolipoyl)lysine S-(2-methylbutanoyl)transferase (EC 2.3.1.168), encoded by LOC100244742 or LOC100245451 or LOC100246037 or LOC100246616 or LOC100248427 or LOC100251123 or LOC100258429.
- dihydrolipoylprotein + isobutyryl-CoA ⇌ CoA + [Dihydrolipoyllysine-residue (2-methylpropanoyl)transferase] S-(2-methylpropanoyl)dihydrolipoyllysine in the intracellular. 2-methylpropanoyl-CoA:enzyme N6-(dihydrolipoyl)lysine S-(2-methylpropanoyl)transferase (EC 2.3.1.168), encoded by LOC100244742.
- H(+) + [Dihydrolipoyllysine-residue (2-methylpropanoyl)transferase] S-(2-methylpropanoyl)dihydrolipoyllysine + Thiamine diphosphate ⇌ 2-Methyl-1-hydroxypropyl-TPP + Enzyme N6-(lipoyl)lysine in the intracellular. R07600 (EC 1.2.4.4), encoded by LOC100245451 or LOC100248427 or LOC100258429.
- 2 H(+) + 3-methyl-2-oxobutanoate + Thiamine diphosphate ⇌ CO(2) + 2-Methyl-1-hydroxypropyl-TPP in the intracellular. R07599 (EC 1.2.4.4), encoded by LOC100245451 or LOC100248427 or LOC100258429.
- 2 H(+) + 4-methyl-2-oxopentanoate + Thiamine diphosphate ⇌ CO(2) + 3-Methyl-1-hydroxybutyl-TPP in the intracellular. R07601 (EC 1.2.4.4), encoded by LOC100245451 or LOC100248427 or LOC100258429.
- H(+) + [Dihydrolipoyllysine-residue (2-methylpropanoyl)transferase] S-(3-methylbutanoyl)dihydrolipoyllysine + Thiamine diphosphate ⇌ 3-Methyl-1-hydroxybutyl-TPP + Enzyme N6-(lipoyl)lysine in the intracellular. R07602 (EC 1.2.4.4), encoded by LOC100245451 or LOC100248427 or LOC100258429.
- dihydrolipoylprotein + isovaleryl-CoA ⇌ CoA + [Dihydrolipoyllysine-residue (2-methylpropanoyl)transferase] S-(3-methylbutanoyl)dihydrolipoyllysine in the intracellular. 3-methylbutanoyl-CoA:enzyme N6-(dihydrolipoyl)lysine S-(3-methylbutanoyl)transferase (EC 2.3.1.168), encoded by LOC100244742.
- H2O + NAD(+) + (S)-methylmalonate semialdehyde ⇌ 2 H(+) + NADH(2-) + methylmalonate(2-) in the intracellular. (S)-Methylmalonate semialdehyde:NAD+ oxidoreductase (EC 1.2.1.3), encoded by LOC100247106 or LOC100248915 or LOC100252622 or LOC100253650 or LOC100259296 or LOC100261802 or LOC100262043 or LOC100266331 or LOC100267386.
- 3-hydroxy-2-isobutyrate + NAD(+) ⇌ H(+) + NADH(2-) + (S)-methylmalonate semialdehyde in the intracellular. 3-Hydroxy-2-methylpropanoate:NAD+ oxidoreductase (EC 1.1.1.31, 1.1.1.35), encoded by LOC100242424.
- H(+) + NADH(2-) + NH4(+) + 4-methyl-2-oxopentanoate ⇌ L-leucine zwitterion + H2O + NAD(+) in the intracellular. L-leucine:NAD+ oxidoreductase (deaminating) (EC 1.4.1.9), encoded by LOC100255645 or LOC100260903 or LOC100266106 or LOC100266456.
- 4-methyl-2-oxopentanoate + L-glutamate ⇌ L-leucine zwitterion + 2-oxoglutarate in the intracellular. L-Leucine:2-oxoglutarate aminotransferase (EC 2.6.1.42, 2.6.1.6, 2.6.1.67), encoded by LOC100255645 or LOC100260903 or LOC100266106 or LOC100266456.
- 3-methyl-2-oxobutanoate + L-glutamate ⇌ L-valine zwitterion + 2-oxoglutarate in the intracellular. L-Valine:2-oxoglutarate aminotransferase (EC 2.6.1.42, 2.6.1.6), encoded by LOC100255645 or LOC100260903 or LOC100266106 or LOC100266456.
- 2-oxoglutarate + L-isoleucine zwitterion ⇌ (S)-3-methyl-2-oxovalerate + L-glutamate in the intracellular. L-Isoleucine:2-oxoglutarate aminotransferase (EC 2.6.1.42, 2.6.1.67), encoded by LOC100255645 or LOC100260903 or LOC100266106 or LOC100266456.
- H2O + L-isoleucine zwitterion + dioxygen ⇌ NH4(+) + hydrogen peroxide + (S)-3-methyl-2-oxovalerate in the intracellular. L-Isoleucine:oxygen oxidoreductase (deaminating) (EC 1.4.3.2), encoded by LOC100255645 or LOC100260903 or LOC100266106 or LOC100266456.
- H(+) + NADH(2-) + NH4(+) + 3-methyl-2-oxobutanoate ⇌ L-valine zwitterion + H2O + NAD(+) in the intracellular. L-Valine:NAD+ oxidoreductase(deaminating) (EC 1.4.1.23, 1.4.1.9), encoded by LOC100255645 or LOC100260903 or LOC100266106 or LOC100266456.
- H(+) + ADP + phosphate + 3-methylglutaconyl-CoA ⇌ ATP + 3-methylbut-2-enoyl-CoA + bicarbonate in the intracellular. 3-Methylcrotonoyl-CoA:carbon-dioxide ligase (ADP-forming) (EC 6.4.1.4), encoded by LOC100253805 or LOC100853875.
- H(+) + isovaleryl-CoA + FAD ⇌ H(+) + FADH2 + 3-methylbut-2-enoyl-CoA in the intracellular. 3-methylbutanoyl-CoA:(acceptor) 2,3-oxidoreductase (EC 1.3.8.4, 1.3.8.7, 1.3.99.10, 1.3.99.3), encoded by LOC100265639 or LOC100258517.
- H2O + (S)-3-hydroxyisobutyryl-CoA ⇌ H(+) + CoA + 3-hydroxy-2-isobutyrate in the intracellular. (S)-3-Hydroxyisobutyryl-CoA hydrolase (EC 3.1.2.4), encoded by LOC100245360 or LOC100253979 or LOC100254744 or LOC100256133 or LOC100257773 or LOC100260736 or LOC100263739 or LOC100266026.
- AH2 + methacrylyl-CoA ⇌ isobutyryl-CoA + an oxidized electron acceptor in the intracellular. 2-methylpropanoyl-CoA:(acceptor) 2,3-oxidoreductase (EC 1.3.8.1, 1.3.8.7, 1.3.99.-, 1.3.99.12), encoded by LOC100258517.
- AH2 + 2-methylbut-2-enoyl-CoA ⇌ 2-methylbutanoyl-CoA + an oxidized electron acceptor in the intracellular. (S)-2-methylbutanoyl-CoA:acceptor 2,3-oxidoreductase (EC 1.3.8.1, 1.3.8.7, 1.3.99.12, 1.3.99.2, 1.3.99.3), encoded by LOC100258517.